# Exopolysaccharide biosynthesis - Herbaspirillum huttiense
KEGG pathway hhf00543
Organism: Herbaspirillum huttiense (Prokaryotes > Bacteria > Betaproteobacteria > Herbaspirillum)
Projected from a reference pathway through KEGG orthologs, so not all of it need apply to this organism.
Only part of this genome's gene assignments is listed here.
Class: Metabolism > Glycan biosynthesis and metabolism

Genes
E2K99_08000: serine acetyltransferase [K00640; EC 2.3.1.30]
cysE (E2K99_09480): serine O-acetyltransferase [K00640; EC 2.3.1.30]
E2K99_10185: serine acetyltransferase [K00640; EC 2.3.1.30]
